# Photosynthesis > calvin cycle > glyceraldehyde 3-phosphate dehydrogenase

Organism: Salvia bowleyana
Source: MapMan bin assignment (PLAZA 5.0)

Genes assigned to this bin (3):
- SalBow7G0733
- SalBow6G7257
- SalBow2G0053

Identifier: 1.2.3
Parent bin: Photosynthesis > calvin cycle
